# Epstein-Barr virus infection - Cricetulus griseus (Chinese hamster)
KEGG pathway cge05169
Organism: Cricetulus griseus (Chinese hamster) (Eukaryotes > Animals > Mammals > Rodents)
The steps and any description are KEGG's general ones. This genome's genes are matched to them by orthology.
Class: Human Diseases > Infectious disease: viral

Epstein-Barr virus (EBV) is a gamma-herpes virus that widely infects human populations predominantly at an early age but remains mostly asymptomatic. EBV has been linked to a wide spectrum of human malignancies, including nasopharyngeal carcinoma and other hematologic cancers, like Hodgkin's lymphoma, Burkitt's lymphoma (BL), B-cell immunoblastic lymphoma in HIV patients, and posttransplant-associated lymphoproliferative diseases.  EBV has the unique ability to establish life-long latent infection in primary human B lymphocytes. During latent infection, EBV expresses a small subset of genes, including 6 nuclear antigens (EBNA-1, -2, -3A, -3B, -3C, and -LP), 3 latent membrane proteins (LMP-1, -2A, and -2B), 2 small noncoding RNAs (EBER-1 and 2). On the basis of these latent gene expression, three different latency patterns associated with the types of cancers are recognized.

Interactions and regulation (reference wiring, genes placed by orthology)
- Tlr2 activates Myd88.
- Myd88 activates Irak4/Irak1.
- Irak4/Irak1 activates Tab1/Tab2.
- Nfkb1/Rela dissociates from Nfkbib/Nfkbia/Nfkbie.
- Nfkb1/Rela induces expression of Tnf and Il6.
- Fas activates Fadd.
- Fadd activates Casp8.
- Casp8 activates Casp3 and Bid.
- Bid activates Bax/Bak1.
- Bax/Bak1 indirectly activates 100751857 [CYC] group (100751857 [CYC], 100754043 [CYC], 100757098 [CYC], 100764460 [CYC], 100768478 [CYC], 100773626 [CYC], 103160806 [CYC], 103164112 [CYC], 107977792 [CYC]).
- 100751857 [CYC] group activates 100758500 [APAF1].
- 100758500 [APAF1] activates Casp9/103160479 [CASP9]/113833881 [CASP9].
- Casp9/103160479 [CASP9]/113833881 [CASP9] activates Casp3.
- Eif2ak2 activates Fadd.
- Rigi activates Mavs.
- Mavs activates the complex of Traf6 + Map3k7 + Tab1/Tab2 and Traf3.
- The complex of Traf6 + Map3k7 + Tab1/Tab2 activates Chuk/Ikbkb/Ikbkg by phosphorylation.
- Chuk/Ikbkb/Ikbkg phosphorylates Nfkbib/Nfkbia/Nfkbie.
- Traf3 activates the complex of 100770091 [TBK1] + Ikbke.
- The complex of 100770091 [TBK1] + Ikbke activates Irf7 and Irf3 by phosphorylation.
- Irf3 induces expression of 100750635 [IFNA] group (100750635 [IFNA], 100750928 [IFNA], 100751221 [IFNA], 100759741 [IFNA], 100760028 [IFNA], 100760323 [IFNA], 100760616 [IFNA], 100762064 [IFNA], 100762655 [IFNA], 100763520 [IFNA], 100765269 [IFNA], 100765849 [IFNA], 100766144 [IFNA], 100766726 [IFNA], 100769352 [IFNA], 100769640 [IFNA]) and Ifnb1.
- Irf7 induces expression of 100750635 [IFNA] group and Ifnb1.
- Ifnb1 group (Ifnb1, 100750635 [IFNA], 100750928 [IFNA], 100751221 [IFNA], 100759741 [IFNA], 100760028 [IFNA], 100760323 [IFNA], 100760616 [IFNA], 100762064 [IFNA], 100762655 [IFNA], 100763520 [IFNA], 100765269 [IFNA], 100765849 [IFNA], 100766144 [IFNA], 100766726 [IFNA], 100769352 [IFNA], 100769640 [IFNA]) activates Ifnar1/100768006 [IFNAR2].
- Ifnar1/100768006 [IFNAR2] activates Jak1 and Tyk2.
- Jak1 activates the complex of Stat1 + Stat2 + Irf9.
- The complex of Stat1 + Stat2 + Irf9 induces expression of Eif2ak2, Oas3 group (Oas3, Oas2, 100761048 [OAS], 100767905 [OAS], 100768193 [OAS], 100768468 [OAS], 100768763 [OAS], 100769335 [OAS], 100769624 [OAS], 100770794 [OAS]), Irf7, Cxcl10 and Isg15.
- Tyk2 activates the complex of Stat1 + Stat2 + Irf9.
- The complex of Tap1/Tap2 + Tapbp binds the complex of Pdia3 + Calr/100760153 [CALR].
- The complex of Pdia3 + Calr/100760153 [CALR] binds 100689008 [MHC1] group (100689008 [MHC1], 100689009 [MHC1], 100689010 [MHC1], 100689011 [MHC1], 100751378 [MHC1], 100751667 [MHC1], 100751953 [MHC1], 100753528 [MHC1], 100757234 [MHC1], 100757524 [MHC1], 100757615 [MHC1], 100758095 [MHC1], 100758961 [MHC1], 100759246 [MHC1], 100761901 [MHC1], 100762478 [MHC1], 100762763 [MHC1], 100771128 [MHC1], 100772658 [MHC1], 100772949 [MHC1], 100773242 [MHC1], 103158895 [MHC1], 103162117 [MHC1], 113831254 [MHC1], 113832472 [MHC1], 113832473 [MHC1], 118237718 [MHC1]).
- 100689008 [MHC1] group binds B2m.
- The complex of Sin3a + Sap30/Sap30l + Cirsr + Ncor2 + Hdac1/Hdac2/100761556 [HDAC1_2] inhibits Rbpjl/Rbpj.
- Rbpjl/Rbpj induces expression of Cr2, Hes1, Fcer2, Runx3 and Myc.
- Usp7 activates Tp53.
- Tp53 induces expression of Cdkn1a, Gadd45g/Gadd45b/Gadd45a, Bax, Bak1, Ddb2 and Polk.
- Traf3/Traf5 indirectly activates Pik3ca group (Pik3ca, Pik3cb, Pik3cd, Pik3r1, Pik3r2, 100774067 [PIK3R1_2_3]) and Map3k14.
- Map3k14 activates Chuk by phosphorylation.
- Chuk activates Relb/Nfkb2/113837283 [RELB] by phosphorylation.
- Relb/Nfkb2/113837283 [RELB] induces expression of Fcer2, Entpd8/Entpd1/Entpd3, Cd40, Cd44, Itgal, Icam1, Vim, Tnfaip3 and Bcl2.
- Pik3ca group activates Phosphatidylinositol-3,4,5-trisphosphate.
- Phosphatidylinositol-3,4,5-trisphosphate activates Akt3/Akt2/Akt1.
- Nfkb1/Rela induces expression of Fcer2, Entpd8/Entpd1/Entpd3, Cd40, Cd44, Itgal, Icam1, Vim, Tnfaip3 and Bcl2.
- Mdm2 inhibits Tp53 by ubiquitination.
- Tradd indirectly activates Map3k14.
- Tradd activates the complex of Traf6 + Tab1/Tab2 + Map3k7 and the complex of Traf2 + Ripk1.
- The complex of Traf2 + Ripk1 activates Map2k3/100771767 [MAP2K6].
- Map2k3/100771767 [MAP2K6] activates Mapk14 group (Mapk14, Mapk12, Mapk11, Mapk13) by phosphorylation.
- Mapk14 group activates 113834001 [JUN] by phosphorylation.
- 113834001 [JUN] induces expression of Fcer2, Entpd8/Entpd1/Entpd3, Cd40, Cd44, Itgal, Icam1, Vim, Tnfaip3 and Bcl2.
- Map3k7 activates Chuk/Ikbkb/Ikbkg and Map2k4/Map2k7 by phosphorylation.
- Map2k4/Map2k7 activates Mapk9/Mapk8/100754361 [JNK] by phosphorylation.
- Mapk9/Mapk8/100754361 [JNK] activates 113834001 [JUN] by phosphorylation.
- Nedd4 inhibits Lyn and Syk by ubiquitination.
- Syk activates Pik3ca group.
- Pik3ca group activates Rac1/113837706 [RAC1].
- Lyn activates Pik3ca group.
- Jak3 activates the complex of Stat1 + Stat3.
- Skp2 inhibits Cdkn1b by ubiquitination.
- Cdkn1b inhibits the complex of Cdk4/Cdk6 + Ccnd1/Ccnd2/Ccnd3 and the complex of Cdk2 + Ccna2 group (Ccna2, Ccna1, Ccne1, Ccne2).
- The complex of Cdk2 + Ccna2 group phosphorylates Rb1.
- Rb1 dissociates from E2f1/E2f2/E2f3.
- The complex of Cdk4/Cdk6 + Ccnd1/Ccnd2/Ccnd3 phosphorylates Rb1.
- Cdkn1a inhibits the complex of Cdk4/Cdk6 + Ccnd1/Ccnd2/Ccnd3 and the complex of Cdk2 + Ccna2 group.
- Skp2 activates Rb1 by ubiquitination.
- 113831730 [IGH]/113831736 [IGH]/113838236 [IGH] activates Lyn and Syk.
- Syk activates the complex of Btk + Blnk.
- Syk indirectly activates Syk.
- The complex of Btk + Blnk activates Plcg2.
- Plcg2 activates D-myo-Inositol 1,4,5-trisphosphate.
- Lyn activates the complex of Btk + Blnk.
- Lyn indirectly activates Lyn.

Genes
- Pik3ca (100689251): phosphatidylinositol 4,5-bisphosphate 3-kinase catalytic subunit alpha isoform isoform X1 [K00922; EC 2.7.1.153]
- Pik3cb (100689252): phosphatidylinositol 4,5-bisphosphate 3-kinase catalytic subunit beta isoform isoform X2 [K00922; EC 2.7.1.153]
- Pik3cd (100769225): phosphatidylinositol 4,5-bisphosphate 3-kinase catalytic subunit delta isoform isoform X2 [K00922; EC 2.7.1.153]
- Entpd8 (100755122): ectonucleoside triphosphate diphosphohydrolase 8 isoform X1 [K01510; EC 3.6.1.5]
- Entpd1 (100762593): ectonucleoside triphosphate diphosphohydrolase 1 isoform X2 [K01510; EC 3.6.1.5]
- Entpd3 (100772668): ectonucleoside triphosphate diphosphohydrolase 3 [K01510; EC 3.6.1.5]
- 100758500: apoptotic protease-activating factor 1 isoform X4 [K02084]
- Cdk4 (100760122): cyclin-dependent kinase 4 [K02089; EC 2.7.11.22]
- Cdk6 (100764515): cyclin-dependent kinase 6 isoform X2 [K02091; EC 2.7.11.22]
- Bax (100689032): apoptosis regulator BAX [K02159]
- Bcl2 (100774873): apoptosis regulator Bcl-2 isoform X3 [K02161]
- Casp3 (100689061): caspase-3 [K02187; EC 3.4.22.56]
- Cdk2 (100689039): cyclin-dependent kinase 2 [K02206; EC 2.7.11.22]
- Fadd (100774599): FAS-associated death domain protein isoform X1 [K02373]
- Nfkb1 (100770607): nuclear factor NF-kappa-B p105 subunit isoform X3 [K02580]
- Nfkbib (100769201): NF-kappa-B inhibitor beta isoform X2 [K02581]
- Pik3r1 (100750761): phosphatidylinositol 3-kinase regulatory subunit alpha isoform X1 [K02649]
- Pik3r2 (100771181): phosphatidylinositol 3-kinase regulatory subunit beta isoform X2 [K02649]
- 100774067: phosphatidylinositol 3-kinase regulatory subunit gamma isoform X1 [K02649]
- Ripk1 (100761116): receptor-interacting serine/threonine-protein kinase 1 [K02861; EC 2.7.11.1]
- Psmd2 (100750425): 26S proteasome non-ATPase regulatory subunit 2 isoform X2 [K03028]
- Psmd4 (103161668): 26S proteasome non-ATPase regulatory subunit 4 isoform X1 [K03029]
- Psmd14 (100764392): 26S proteasome non-ATPase regulatory subunit 14 isoform X1 [K03030]
- Psmd8 (100764857): 26S proteasome non-ATPase regulatory subunit 8 isoform X2 [K03031]
- 100760261: 26S proteasome non-ATPase regulatory subunit 1 isoform X3 [K03032]
- 100759692: 26S proteasome non-ATPase regulatory subunit 3 isoform X3 [K03033]
- Psmd12 (100767177): 26S proteasome non-ATPase regulatory subunit 12 [K03035]
- Psmd11 (100773369): 26S proteasome non-ATPase regulatory subunit 11 isoform X2 [K03036]
- Psmd6 (100751274): 26S proteasome non-ATPase regulatory subunit 6 [K03037]
- Psmd7 (100761962): 26S proteasome non-ATPase regulatory subunit 7 [K03038]
- Psmd13 (100772429): 26S proteasome non-ATPase regulatory subunit 13 isoform X3 [K03039]
- Psmc2 (100757596): 26S proteasome regulatory subunit 7 isoform X2 [K03061]
- Psmc1 (100770051): 26S proteasome regulatory subunit 4 [K03062]
- Psmc4 (100766608): 26S proteasome regulatory subunit 6B isoform X2 [K03063]
- Psmc6 (100762558): 26S proteasome regulatory subunit 10B isoform X1 [K03064]
- Psmc3 (100689203): 26S proteasome regulatory subunit 6A isoform X1 [K03065]
- Psmc5 (100771099): 26S proteasome regulatory subunit 8 isoform X2 [K03066]
- Tnf (100764780): tumor necrosis factor isoform X1 [K03156]
- Cd40 (100770242): tumor necrosis factor receptor superfamily member 5 isoform X1 [K03160]
- Tradd (100758679): tumor necrosis factor receptor type 1-associated DEATH domain protein [K03171]
- Traf2 (100762099): TNF receptor-associated factor 2 isoform X1 [K03173; EC 2.3.2.27]
- Traf3 (100756323): TNF receptor-associated factor 3 isoform X1 [K03174]
- Traf6 (100753700): TNF receptor-associated factor 6 [K03175; EC 2.3.2.27]
- Polk (100758099): DNA polymerase kappa isoform X3 [K03511; EC 2.7.7.7]
- Skp2 (100771396): S-phase kinase-associated protein 2 isoform X1 [K03875]
- Cr2 (100773072): complement receptor type 2 [K04012]
- Myc (100773301): myc proto-oncogene protein isoform X2 [K04377]
- Fas (100762537): tumor necrosis factor receptor superfamily member 6 isoform X1 [K04390]
- Rac1 (100756792): ras-related C3 botulinum toxin substrate 1 isoform X1 [K04392]
- 113837706: ras-related C3 botulinum toxin substrate 1-like [K04392]
- Casp8 (100689369): caspase-8 [K04398; EC 3.4.22.61]
- Casp9 (100689370): caspase-9 [K04399; EC 3.4.22.62]
- 103160479: caspase-9-like [K04399; EC 3.4.22.62]
- 113833881: caspase-9-like [K04399; EC 3.4.22.62]
- Gadd45g (100759228): growth arrest and DNA damage-inducible protein GADD45 gamma [K04402]
- Gadd45b (100766127): growth arrest and DNA damage-inducible protein GADD45 beta [K04402]
- Gadd45a (103159266): growth arrest and DNA damage-inducible protein GADD45 alpha isoform X2 [K04402]
- Tab1 (100771613): TGF-beta-activated kinase 1 and MAP3K7-binding protein 1 [K04403]
- Tab2 (100759882): TGF-beta-activated kinase 1 and MAP3K7-binding protein 2 [K04404]
- Map3k7 (100774341): mitogen-activated protein kinase kinase kinase 7 isoform X2 [K04427; EC 2.7.11.25]
- Map2k4 (100770977): dual specificity mitogen-activated protein kinase kinase 4 isoform X2 [K04430; EC 2.7.12.2]
- Map2k7 (100754421): dual specificity mitogen-activated protein kinase kinase 7 isoform X3 [K04431; EC 2.7.12.2]
- Map2k3 (100756793): dual specificity mitogen-activated protein kinase kinase 3 isoform X3 [K04432; EC 2.7.12.2]
- 100771767: dual specificity mitogen-activated protein kinase kinase 6 [K04433; EC 2.7.12.2]
- 100754361: mitogen-activated protein kinase 10 isoform X5 [K04440; EC 2.7.11.24]
- Mapk9 (100764964): mitogen-activated protein kinase 9 isoform X1 [K04440; EC 2.7.11.24]
- Mapk8 (100771734): mitogen-activated protein kinase 8 isoform X1 [K04440; EC 2.7.11.24]
- Mapk14 (100689104): mitogen-activated protein kinase 14 isoform X3 [K04441; EC 2.7.11.24]
- Mapk12 (100754042): mitogen-activated protein kinase 12 isoform X1 [K04441; EC 2.7.11.24]
- Mapk11 (100759172): mitogen-activated protein kinase 11 isoform X2 [K04441; EC 2.7.11.24]
- Mapk13 (100763519): mitogen-activated protein kinase 13 isoform X2 [K04441; EC 2.7.11.24]
- 113834001: transcription factor AP-1 [K04448]
- Tp53 (100682525): cellular tumor antigen p53 [K04451]
- Akt3 (100752454): RAC-gamma serine/threonine-protein kinase [K04456; EC 2.7.11.1]
- Akt2 (100768351): RAC-beta serine/threonine-protein kinase isoform X2 [K04456; EC 2.7.11.1]
- Akt1 (100769460): RAC-alpha serine/threonine-protein kinase isoform X2 [K04456; EC 2.7.11.1]
- Map3k14 (100766459): mitogen-activated protein kinase kinase kinase 14 isoform X3 [K04466; EC 2.7.11.25]
- Chuk (100754432): inhibitor of nuclear factor kappa-B kinase subunit alpha isoform X5 [K04467; EC 2.7.11.10]
- Nfkb2 (100774604): nuclear factor NF-kappa-B p100 subunit isoform X2 [K04469]
- Ccnd1 (100689063): G1/S-specific cyclin-D1 [K04503]
- Stat3 (100755865): signal transducer and activator of transcription 3 isoform X9 [K04692]
- Irf9 (100760392): interferon regulatory factor 9 isoform X1 [K04693]
- Bid (100754606): BH3-interacting domain death agonist [K04726]
- Myd88 (100775060): myeloid differentiation primary response protein MyD88 [K04729]
- Irak1 (100773909): interleukin-1 receptor-associated kinase 1 isoform X6 [K04730; EC 2.7.11.1]
- Irak4 (100751891): interleukin-1 receptor-associated kinase 4 isoform X1 [K04733; EC 2.7.11.1]
- Nfkbia (100754153): NF-kappa-B inhibitor alpha isoform X2 [K04734]
- Rela (100763542): transcription factor p65 isoform X4 [K04735]
- Ifnar1 (100768581): interferon alpha/beta receptor 1 isoform X2 [K05130]
- 100768006: interferon alpha/beta receptor 2 isoform X4 [K05131]
- Il6 (100689186): interleukin-6 [K05405]
- 100770091: serine/threonine-protein kinase TBK1 isoform X3 [K05410; EC 2.7.11.10]
- Irf3 (100765676): interferon regulatory factor 3 isoform X1 [K05411]
- 100750635: interferon alpha-12 [K05414]
- 100750928: interferon alpha-2-like [K05414]
- 100751221: interferon alpha-12 [K05414]
- 100759741: interferon alpha-12 [K05414]
- 100760028: interferon alpha-12 [K05414]
- 100760323: interferon alpha-12 [K05414]
- 100760616: interferon alpha-9 isoform X2 [K05414]
- 100762064: interferon alpha-12 [K05414]
- 100762655: interferon alpha-9 [K05414]
- 100763520: interferon alpha-3 [K05414]
- 100765269: interferon alpha-9 [K05414]
- 100765849: interferon alpha-12 [K05414]
- 100766144: interferon alpha-12 [K05414]
- 100766726: interferon alpha-12 [K05414]
- 100769352: interferon alpha-12 [K05414]
- 100769640: interferon alpha-9 [K05414]
- Ifnb1 (103160615): interferon beta [K05415]
- Tap1 (100751458): antigen peptide transporter 1 [K05653; EC 7.4.2.14]
- Tap2 (100752033): antigen peptide transporter 2 [K05654; EC 7.4.2.14]
- Itgal (100770691): integrin alpha-L isoform X2 [K05718]
- Lyn (100754828): tyrosine-protein kinase Lyn isoform X2 [K05854; EC 2.7.10.2]
- Syk (100758656): tyrosine-protein kinase SYK [K05855; EC 2.7.10.2]
- Plcg2 (100752475): 1-phosphatidylinositol 4,5-bisphosphate phosphodiesterase gamma-2 [K05859; EC 3.1.4.11]
- Nfkbie (100757980): NF-kappa-B inhibitor epsilon [K05872]
- Rbpjl (100759718): recombining binding protein suppressor of hairless-like protein [K06053]
- Rbpj (100774626): recombining binding protein suppressor of hairless isoform X1 [K06053]
- Hes1 (100752756): transcription factor HES-1 isoform X2 [K06054]
- Snw1 (100759596): SNW domain-containing protein 1 [K06063]
- Ncor2 (100769124): nuclear receptor corepressor 2 isoform X2 [K06065]
- Cirsr (100771162): corepressor interacting with RBPJ 1 [K06066]
- Hdac1 (100752721): histone deacetylase 1 [K06067; EC 3.5.1.98]
- 100761556: histone deacetylase 1-like [K06067; EC 3.5.1.98]
- Hdac2 (100764557): histone deacetylase 2 isoform X2 [K06067; EC 3.5.1.98]
- Cd44 (100750640): CD44 antigen isoform X1 [K06256]
- Cd3d (100756906): T-cell surface glycoprotein CD3 delta chain isoform X1 [K06450]
- Cd3e (100757488): T-cell surface glycoprotein CD3 epsilon chain isoform X2 [K06451]
- Cd3g (100757196): T-cell surface glycoprotein CD3 gamma chain isoform X2 [K06452]
- Cd247 (100771291): T-cell surface glycoprotein CD3 zeta chain [K06453]
- Cd19 (100765953): B-lymphocyte antigen CD19 [K06465]
- Fcer2 (100769597): low affinity immunoglobulin epsilon Fc receptor isoform X2 [K06468]
- Icam1 (100689428): intercellular adhesion molecule 1 precursor [K06490]
- Rb1 (100752928): LOW QUALITY PROTEIN: retinoblastoma-associated protein isoform X2 [K06618]
- E2f3 (100754647): transcription factor E2F3 isoform X1 [K06620]
- Cdkn1b (100689401): cyclin-dependent kinase inhibitor 1B [K06624]
- Cdkn1a (103160601): cyclin-dependent kinase inhibitor 1 isoform X2 [K06625]
- Ccne1 (100753358): G1/S-specific cyclin-E1 isoform X2 [K06626]
- Ccne2 (100760464): G1/S-specific cyclin-E2 isoform X3 [K06626]
- Ccna2 (100759649): cyclin-A2 isoform X2 [K06627]
- Ccna1 (100769969): cyclin-A1 isoform X2 [K06627]
- Mdm2 (100770120): E3 ubiquitin-protein ligase Mdm2 isoform X3 [K06643; EC 2.3.2.27]
- Adrm1 (100754801): proteasomal ubiquitin receptor ADRM1 isoform X1 [K06691]
- 100689008: MHC class I antigen Hm1-C5 isoform X1 [K06751]
- 100689009: MHC class I antigen Hm1-C4 precursor [K06751]
- 100689010: MHC class I antigen Hm1-C2 precursor [K06751]
- 100689011: MHC class I antigen Hm1-C3 precursor [K06751]
- 100751378: popy Class I histocompatibility antigen, A-1 alpha chain-like [K06751]
- 100751667: saoe class I histocompatibility antigen, A alpha chain-like [K06751]
- 100751953: class I histocompatibility antigen, Gogo-B*0102 alpha chain-like [K06751]
- 100753528: RT1 class I histocompatibility antigen, AA alpha chain isoform X2 [K06751]
- 100757234: H-2 class I histocompatibility antigen, alpha chain [K06751]
- 100757524: popy Class I histocompatibility antigen, A-1 alpha chain-like isoform X2 [K06751]
- 100757615: H-2 class I histocompatibility antigen, Q10 alpha chain isoform X1 [K06751]
- 100758095: LOW QUALITY PROTEIN: patr class I histocompatibility antigen, A-126 alpha chain-like isoform X2 [K06751]
- 100758961: patr class I histocompatibility antigen, A-126 alpha chain-like isoform X1 [K06751]
- 100759246: H-2 class I histocompatibility antigen, Q10 alpha chain [K06751]
- 100761901: LOW QUALITY PROTEIN: H-2 class I histocompatibility antigen, Q10 alpha chain isoform X2 [K06751]
- 100762478: H-2 class I histocompatibility antigen, Q10 alpha chain isoform X2 [K06751]
- 100762763: LOW QUALITY PROTEIN: H-2 class I histocompatibility antigen, Q10 alpha chain-like isoform X2 [K06751]
- 100771128: class I histocompatibility antigen, Gogo-B*0102 alpha chain-like isoform X2 [K06751]
- 100772658: HLA class I histocompatibility antigen, alpha chain F [K06751]
- 100772949: saoe class I histocompatibility antigen, A alpha chain isoform X2 [K06751]
- 100773242: patr class I histocompatibility antigen, A-2 alpha chain [K06751]
- 103158895: H-2 class I histocompatibility antigen, Q10 alpha chain-like isoform X1 [K06751]
- 103162117: H-2 class I histocompatibility antigen, K-D alpha chain [K06751]
- 113831254: LOW QUALITY PROTEIN: H-2 class I histocompatibility antigen, Q10 alpha chain-like isoform X4 [K06751]
- 113832472: class I histocompatibility antigen, Gogo-A*0101 alpha chain-like [K06751]
- 113832473: HLA class I histocompatibility antigen, alpha chain F-like [K06751]
- 118237718: RT1 class I histocompatibility antigen, AA alpha chain-like isoform X1 [K06751]
- 100750512: H-2 class II histocompatibility antigen, E-S beta chain isoform X2 [K06752]
- 100752328: H-2 class II histocompatibility antigen, I-E alpha chain [K06752]
- 100759342: HLA class II histocompatibility antigen, DP beta 1 chain [K06752]
- 100759913: RLA class II histocompatibility antigen, DP alpha-1 chain [K06752]
- 100760208: HLA class II histocompatibility antigen, DO alpha chain [K06752]
- 100760794: class II histocompatibility antigen, M alpha chain [K06752]
- 100761082: class II histocompatibility antigen, M beta 1 chain [K06752]
- 100761373: rano class II histocompatibility antigen, A beta chain isoform X2 [K06752]
- 100761951: LOW QUALITY PROTEIN: H-2 class II histocompatibility antigen, I-E beta chain-like [K06752]
- 100762240: H-2 class II histocompatibility antigen, E-D beta chain-like isoform X2 [K06752]
- 100766775: LOW QUALITY PROTEIN: H-2 class II histocompatibility antigen, E-S beta chain-like isoform X2 [K06752]
- 100767068: H-2 class II histocompatibility antigen, E-D beta chain [K06752]
- 100767639: H-2 class II histocompatibility antigen, E-U alpha chain isoform X2 [K06752]
- 100774703: LOW QUALITY PROTEIN: H-2 class II histocompatibility antigen, E-S beta chain [K06752]
- 103161518: HLA class II histocompatibility antigen, DO beta chain [K06752]
- 113831730: uncharacterized protein LOC113831730 [K06856]
- 113831736: immunoglobulin heavy variable 3-48 [K06856]
- 113838236: uncharacterized protein LOC113838236 [K06856]
- Ikbkb (100750488): inhibitor of nuclear factor kappa-B kinase subunit beta isoform X1 [K07209; EC 2.7.11.10]
- Ikbkg (100759762): NF-kappa-B essential modulator isoform X6 [K07210]
- Ikbke (100761646): inhibitor of nuclear factor kappa-B kinase subunit epsilon isoform X11 [K07211; EC 2.7.11.10]
- Btk (100772144): tyrosine-protein kinase BTK isoform X3 [K07370; EC 2.7.10.2]
- Blnk (100755442): B-cell linker protein isoform X1 [K07371]
- Vim (100689099): vimentin [K07606]
- B2m (100689409): beta-2-microglobulin precursor [K08055]
- Pdia3 (100689343): protein disulfide-isomerase A3 precursor [K08056; EC 5.3.4.1]
- Calr (100689096): calreticulin precursor [K08057]
- 100760153: calreticulin [K08057]
- Tapbp (100775092): tapasin [K08058]
- 100751857: cytochrome c, somatic-like [K08738]
- 100754043: cytochrome c, somatic [K08738]
- 100757098: cytochrome c, somatic [K08738]
- 100764460: cytochrome c, testis-specific [K08738]
- 100768478: cytochrome c [K08738]
- 100773626: cytochrome c, somatic [K08738]
- 103160806: cytochrome c-like [K08738]
- 103164112: cytochrome c-like [K08738]
- 107977792: cytochrome c-like [K08738]
- Relb (100752828): transcription factor RelB isoform X3 [K09253]
- 113837283: transcription factor RelB-like isoform X1 [K09253]
- Runx3 (100758568): runt-related transcription factor 3 isoform X2 [K09279]
- E2f2 (100754522): transcription factor E2F2 isoform X2 [K09389]
- Irf7 (100755889): interferon regulatory factor 7 isoform X1 [K09447]
- Traf5 (100760758): TNF receptor-associated factor 5 isoform X1 [K09849]
- Ddb2 (100756705): LOW QUALITY PROTEIN: DNA damage-binding protein 2 [K10140]
- Ccnd2 (100771544): G1/S-specific cyclin-D2 [K10151]
- Ccnd3 (100766025): G1/S-specific cyclin-D3 isoform X1 [K10152]
- Tlr2 (100771475): LOW QUALITY PROTEIN: toll-like receptor 2 [K10159]
- Nedd4 (100755507): E3 ubiquitin-protein ligase NEDD4 isoform X2 [K10591; EC 2.3.2.26]
- 100757609: T-cell receptor beta-2 chain C region [K10785]
- Sem1 (100753658): LOW QUALITY PROTEIN: 26S proteasome complex subunit SEM1 [K10881]
- Jak1 (100754824): tyrosine-protein kinase JAK1 isoform X1 [K11217; EC 2.7.10.2]
- Jak3 (100773497): tyrosine-protein kinase JAK3 isoform X2 [K11218; EC 2.7.10.2]
- Tyk2 (100760469): non-receptor tyrosine-protein kinase TYK2 isoform X1 [K11219; EC 2.7.10.2]
- Stat1 (100755609): signal transducer and activator of transcription 1-alpha/beta isoform X1 [K11220]
- Stat2 (100764772): signal transducer and activator of transcription 2 isoform X1 [K11221]
- Sin3a (100761538): paired amphipathic helix protein Sin3a [K11644]
- Usp7 (100769056): ubiquitin carboxyl-terminal hydrolase 7 isoform X3 [K11838; EC 3.4.19.12]
- Tnfaip3 (100771931): tumor necrosis factor alpha-induced protein 3 isoform X1 [K11859; EC 3.4.19.12]
- Isg15 (100772582): ubiquitin-like protein ISG15 [K12159]
- Rigi (100766319): antiviral innate immune response receptor RIG-I isoform X2 [K12646; EC 5.6.2.6]
- Mavs (100764931): mitochondrial antiviral-signaling protein isoform X1 [K12648]
- Cxcl10 (100770195): C-X-C motif chemokine 10 [K12671]
- Bak1 (100689368): bcl-2 homologous antagonist/killer [K14021]
- 100761048: 2'-5'-oligoadenylate synthase 1A [K14216; EC 2.7.7.84]
- 100767905: 2'-5'-oligoadenylate synthase 1A isoform X1 [K14216; EC 2.7.7.84]
- 100768193: 2'-5'-oligoadenylate synthase 1A isoform X2 [K14216; EC 2.7.7.84]
- 100768468: 2'-5'-oligoadenylate synthase 1A isoform X1 [K14216; EC 2.7.7.84]
- 100768763: 2'-5'-oligoadenylate synthase 1A [K14216; EC 2.7.7.84]
- 100769335: 2'-5'-oligoadenylate synthase 1A isoform X1 [K14216; EC 2.7.7.84]
- 100769624: 2'-5'-oligoadenylate synthase 1A [K14216; EC 2.7.7.84]
- Oas3 (100769916): 2'-5'-oligoadenylate synthase 3 isoform X2 [K14216; EC 2.7.7.84]
- 100770794: 2'-5'-oligoadenylate synthase 1A isoform X1 [K14216; EC 2.7.7.84]
- Oas2 (113831143): 2'-5'-oligoadenylate synthase 2 isoform X2 [K14216; EC 2.7.7.84]
- Eif2ak2 (100757909): interferon-induced, double-stranded RNA-activated protein kinase [K16195; EC 2.7.11.1]
- Bcl2l11 (100771754): bcl-2-like protein 11 isoform X2 [K16341]
- E2f1 (100758556): LOW QUALITY PROTEIN: transcription factor E2F1 isoform X2 [K17454]
- Sap30 (100763782): histone deacetylase complex subunit SAP30 [K19202]
- Sap30l (100768241): histone deacetylase complex subunit SAP30L isoform X2 [K19202]
- Tapbpl (100752190): tapasin-related protein [K28445]
